A KEGG organism pathway
Organism: Sideroxyarcus emersonii (Prokaryotes > Bacteria > Betaproteobacteria > Sideroxyarcus)
Derived from the reference map by orthology, which does not show that the pathway is active here.

## Reaction sequence 1
1) D-Glucose 1-phosphate => dTDP-glucose. dTTP + D-Glucose 1-phosphate <=> Diphosphate + dTDP-glucose (R02328, EC 2.7.7.24). Catalysed by glucose-1-phosphate thymidylyltransferase: MIZ01_2648.
2) dTDP-glucose => dTDP-4-oxo-6-deoxy-D-glucose. dTDP-glucose <=> dTDP-4-oxo-6-deoxy-D-glucose + H2O (R06513, EC 4.2.1.46). Catalysed by dTDP-glucose 4,6-dehydratase: MIZ01_0503, MIZ01_2646.
3) dTDP-4-oxo-6-deoxy-D-glucose <=> dTDP-4-dehydro-beta-L-rhamnose (R06514, EC 5.1.3.13). Catalysed by dTDP-4-dehydrorhamnose 3,5-epimerase: MIZ01_2625, MIZ01_2649.
4) dTDP-4-dehydro-beta-L-rhamnose => dTDP-L-rhamnose. dTDP-L-rhamnose + NADP+ <=> dTDP-4-dehydro-beta-L-rhamnose + NADPH + H+ (R02777, EC 1.1.1.133). Catalysed by dTDP-4-dehydrorhamnose reductase: MIZ01_0500, MIZ01_2650.

## Compounds on the reference map, across all species
D-Glucose 1-phosphate; dTDP-4-dehydro-beta-L-rhamnose; dTDP-glucose; dTDP-6-deoxy-beta-L-talose; dTDP-L-rhamnose; dTDP-4-amino-4,6-dideoxy-D-glucose; dTDP-D-glucuronate; dTDP-3,4-dioxo-2,6-dideoxy-D-glucose; dTDP-D-fucose; dTDP-4-dimethylamino-4,6-dideoxy-5-C-methyl-D-allose; dTDP-4-oxo-5-C-methyl-L-rhamnose; dTDP-4-amino-4,6-dideoxy-5-C-methyl-D-allose; dTDP-4-oxo-6-deoxy-D-glucose; dTDP-3-oxo-6-deoxy-D-glucose; dTDP-3-oxo-4,6-dideoxy-D-glucose; dTDP-3-amino-3,4,6-trideoxy-D-glucose; dTDP-D-desosamine; dTDP-6-deoxy-D-allose; dTDP-3-methyl-4-oxo-2,6-dideoxy-L-allose; dTDP-L-mycarose; Maltol; dTDP-L-megosamine; dTDP-L-olivose; dTDP-L-oleandrose; dTDP-4-oxo-2,6-dideoxy-D-glucose; dTDP-3-amino-3,6-dideoxy-D-glucose; dTDP-4-oxo-6-deoxy-D-allose; dTDP-4-oxo-2,6-dideoxy-L-mannose; dTDP-4-oxo-2,6-dideoxy-D-allose; dTDP-D-mycaminose; dTDP-3-amino-2,3,6-trideoxy-4-keto-D-glucose; dTDP-5-dimethyl-L-lyxose; dTDP-3-oxo-2,6-dideoxy-D-glucose; dTDP-2,6-dideoxy-D-kanosamine; dTDP-D-angolosamine; dTDP-4-oxo-2,3,6-trideoxy-D-glucose; dTDP-4-amino-2,3,4,6-tetradeoxy-D-glucose; dTDP-D-forosamine; dTDP-3-methyl-4-oxo-2,6-dideoxy-D-glucose; dTDP-3-amino-3,6-dideoxy-alpha-D-galactopyranose; dTDP-3-dimethylamino-3,6-dideoxy-alpha-D-galactopyranose; dTDP-3-dehydro-6-deoxy-alpha-D-galactopyranose; dTDP-3-acetamido-3,6-dideoxy-alpha-D-galactopyranose; dTDP-alpha-D-fucofuranose; dTDP-3-O-methyl-4-oxo-2,6-dideoxy-L-mannose; dTDP-3-N,N-dimethylamino-2,3,6-trideoxy-4-keto-D-glucose; dTDP-3-N,N-dimethylamino-4-oxo-2,3,6-trideoxy-L-allose; dTDP-4-hydroxyamino-4,6-dideoxy-alpha-D-glucose; dTDP-4-deoxy-4-thio-alpha-D-digitoxose; dTDP-3-O-methyl-beta-L-rhamnose; dTDP-4-oxo-alpha-D-xylose; dTDP-4-oxo-2-deoxy-alpha-D-pentos-2-ene; dTDP-4-oxo-2-deoxy-beta-L-xylose; dTDP-4-amino-2,4-dideoxy-beta-L-xylose; dTDP-4-methylamino-2,4-dideoxy-beta-L-xylose; dTDP-4-ethylamino-3-O-methyl-2,4-dideoxy-L-threo-pentopyranose; dTDP-3-methyl-4-oxo-alpha-D-ribopyranose; dTDP-madurosamine

Name of this pathway: Polyketide sugar unit biosynthesis - Sideroxyarcus emersonii
KEGG pathway seme00523
Class: Metabolism > Metabolism of terpenoids and polyketides

## Modules complete in this genome
  dTDP-L-Rha biosynthesis, Glc-1P => dTDP-L-Rha (M00793)

## Related pathways
  Novobiocin biosynthesis; Amino sugar and nucleotide sugar metabolism; Streptomycin biosynthesis
